Target: Nova1
Organism: Mus musculus (translated from human by orthology)
Evidence: text mining, prediction, high-throughput screens or automatic expansion of pathway diagrams; not curated as such by hand
Identifier: Q9JKN6
Protein name: RNA-binding protein Nova-1

Text-mined or predicted regulation:
1. Transcription factors without a cited paper, each regulates transcription of Nova1: Cebpa, Ctcf, Egr1, Esr1, Foxa1, Gata3, Hnf4a, Runx1, Sox2, Stat1, Tfap2c [PAZAR, DoRothEA confidence D]; Gata2, Mitf [ARACNe-GTEx, PAZAR, DoRothEA confidence D]